AMP biosynthesis via de novo pathway in Rhizobium altiplani

Class: Purine metabolism. Proteins placed by automatic annotation (unreviewed entries).

Sub-pathway: AMP from IMP
Step 1 of 2: adenylosuccinate synthase (EC 6.3.4.4). Genes: purA (AS026_26270, A0A125Q439)
  IMP + L-aspartate + GTP = N(6)-(1,2-dicarboxyethyl)-AMP + GDP + phosphate + 2 H(+) [RHEA:15753]
Step 2 of 2: adenylosuccinate lyase (EC 4.3.2.2). Genes: AS026_06780 (A0A109JL17)
  N(6)-(1,2-dicarboxyethyl)-AMP = fumarate + AMP [RHEA:16853]
  (2S)-2-[5-amino-1-(5-phospho-beta-D-ribosyl)imidazole-4-carboxamido]succinate = 5-amino-1-(5-phospho-beta-D-ribosyl)imidazole-4-carboxamide + fumarate [RHEA:23920]
